Nucleotide Salvage Pathway in Pajaroellobacter abortibovis BTF92 0548A 99 0131
Subsystem of EMBL GEMs Pajaroellobacter abortibovis BTF92 0548A 99 0131, a genome-scale metabolic model of Pajaroellobacter abortibovis BTF92 0548A 99 0131. It holds 50 reactions and 27 genes.
The model file names no subsystems; reactions are grouped by the subsystem or pathway that their identifiers have in BiGG, VMH, KEGG or MetaCyc, so a group may be only a fragment of its pathway.

1. Adenylate kinase, EC 2.7.4.3
   AMP + ATP <-> 2 ADP  (cytosol)
   Genes: WP_075277080.1

2. Adentylate kinase (GTP), EC 2.7.4.4
   AMP + GTP <-> ADP + GDP  (cytosol)
   Genes: WP_075277080.1

3. Adenylate cyclase, EC 4.6.1.1
   ATP -> CAMP + Diphosphate  (cytosol)
   Genes: WP_075277134.1

4. 3',5'-cyclic-nucleotide phosphodiesterase, EC 3.1.4.53
   CAMP + H2O -> AMP + H+  (cytosol)
   Genes: WP_083604177.1

5. Adenosine kinase, EC 2.7.1.74
   Adenosine + ATP -> ADP + AMP + H+  (cytosol)
   Genes: WP_075276856.1 or WP_075277080.1

6. Adenine phosphoribosyltransferase, EC 2.4.2.8
   Adenine + 5-Phospho-alpha-D-ribose 1-diphosphate -> AMP + Diphosphate  (cytosol)

7. Ap4A synthetase, EC 2.7.7
   2 ATP + H+ -> P1,P4-Bis(5'-adenosyl) tetraphosphate + Diphosphate  (cytosol)
   Genes: WP_075276401.1 or WP_083604140.1

8. Ap4A hydrolase, EC 3.6.1.41
   P1,P4-Bis(5'-adenosyl) tetraphosphate + H2O -> 2 ADP + 2 H+  (cytosol)

9. ATP amine hydrolysis (spontaneous), EC 3.5.4.18
   ATP + H+ + H2O -> ITP + Ammonium  (cytosol)
   Genes: none (spontaneous)

10. Adentylate kinase (ITP)
   AMP + ITP <-> ADP + IDP  (cytosol)
   Genes: WP_075277080.1

11. Nucleoside triphosphate pyrophosphorylase (itp), EC 3.6.1.8
   H2O + ITP -> H+ + IMP + Diphosphate  (cytosol)
   Genes: WP_075277234.1

12. Cytosine deaminase, EC 3.5.4.1
   Cytosine + H+ + H2O -> Ammonium + Uracil  (cytosol)
   Genes: WP_075277660.1

13. Cytidylate kinase (CMP), EC 2.7.4.25
   ATP + CMP <-> ADP + CDP  (cytosol)
   Genes: WP_075276781.1 or WP_083604066.1

14. Nucleoside-diphosphate kinase (ATP:CDP), EC 2.7.4.6
   ATP + CDP <-> ADP + CTP  (cytosol)
   Genes: WP_075276946.1 or WP_075277080.1

15. Nucleoside triphosphate pyrophosphorylase (ctp), EC 3.6.1.8
   CTP + H2O -> CMP + H+ + Diphosphate  (cytosol)
   Genes: WP_083604229.1

16. Ribonucleoside-diphosphate reductase (CDP), EC 1.17.4.1
   CDP + Reduced thioredoxin -> DCDP + H2O + Oxidized thioredoxin  (cytosol)
   Genes: WP_075276725.1 or WP_075277354.1 or (WP_075277021.1 and WP_083604247.1)

17. Cytidylate kinase (dCMP), EC 2.7.4.25
   ATP + DCMP <-> ADP + DCDP  (cytosol)
   Genes: WP_075276781.1 or WP_083604066.1

18. Nucleoside-diphosphate kinase (ATP:dCDP), EC 2.7.4.6
   ATP + DCDP <-> ADP + DCTP  (cytosol)
   Genes: WP_075276946.1 or WP_075277080.1

19. Nucleoside triphosphate pyrophosphorylase (dctp), EC 3.6.1.65
   DCTP + H2O -> DCMP + H+ + Diphosphate  (cytosol)
   Genes: WP_083604229.1

20. Diguanylate cyclase
   2 GTP -> 2 Diphosphate + Cyclic diguanosine monophosphate  (cytosol)
   Genes: WP_075275916.1 or WP_075276126.1 or WP_075276369.1 or WP_075276415.1

21. GTP amine hydrolysis (spontaneous)
   GTP + H+ + H2O -> Ammonium + XTP  (cytosol)
   Genes: none (spontaneous)

22. Nucleoside triphosphate pyrophosphorylase (xtp), EC 3.6.1.66
   H2O + XTP -> H+ + Diphosphate + Xanthosine 5'-phosphate  (cytosol)
   Genes: WP_075277234.1

23. Guanylate cyclase, EC 4.6.1.2
   GTP -> 3',5'-Cyclic GMP + Diphosphate  (cytosol)
   Genes: WP_075277134.1

24. 3',5'-cyclic-nucleotide phosphodiesterase, EC 3.1.4.35
   3',5'-Cyclic GMP + H2O -> GMP + H+  (cytosol)
   Genes: WP_083604177.1

25. Guanylate kinase (GMP:ATP), EC 2.7.4.8
   ATP + GMP <-> ADP + GDP  (cytosol)
   Genes: WP_075276855.1

26. Linear diguanylate phosphodiesterase
   H2O + 5-Phosphoguanylyl(3->5)guanosine -> 2 GMP + H+  (cytosol)

27. Nucleoside-diphosphate kinase (ATP:GDP), EC 2.7.4.6
   ATP + GDP <-> ADP + GTP  (cytosol)
   Genes: WP_075276946.1 or WP_075277080.1

28. Nucleoside-diphosphate kinase (ATP:UDP), EC 2.7.4.6
   ATP + UDP <-> ADP + UTP  (cytosol)
   Genes: WP_075276946.1 or WP_075277080.1

29. Nucleoside triphosphate pyrophosphorylase (utp), EC 3.6.1.8
   H2O + UTP -> H+ + Diphosphate + UMP  (cytosol)
   Genes: WP_083604229.1

30. UMP kinase, EC 2.7.4.4
   ATP + UMP <-> ADP + UDP  (cytosol)
   Genes: WP_075276781.1 or WP_083604066.1

31. Nicotinate-nucleotide adenylyltransferase, EC 2.7.7.18
   ATP + H+ + Nicotinate D-ribonucleotide <-> Deamino-NAD+ + Diphosphate  (cytosol)
   Genes: WP_075277314.1

32. Nucleoside triphosphate pyrophosphorylase (gtp), EC 3.6.1.8
   GTP + H2O -> GMP + H+ + Diphosphate  (cytosol)
   Genes: WP_083604229.1 or WP_083604325.1

33. Nucleoside triphosphate pyrophosphorylase (atp), EC 3.6.1.8
   ATP + H2O -> AMP + H+ + Diphosphate  (cytosol)
   Genes: WP_083604229.1

34. Ribonucleoside-diphosphate reductase (ADP), EC 1.17.4.1
   ADP + Reduced thioredoxin -> DADP + H2O + Oxidized thioredoxin  (cytosol)
   Genes: WP_075276725.1 or WP_075277354.1 or (WP_075277021.1 and WP_083604247.1)

35. Deoxyadenylate kinase, EC 2.7.4.3
   ATP + DAMP <-> ADP + DADP  (cytosol)
   Genes: WP_075277080.1 or WP_075277568.1

36. Nucleoside-diphosphate kinase (ATP:dADP), EC 2.7.4.6
   ATP + DADP <-> ADP + DATP  (cytosol)
   Genes: WP_075276946.1 or WP_075277080.1

37. Nucleoside triphosphate pyrophosphorylase (datp), EC 3.6.1.19
   DATP + H2O -> DAMP + H+ + Diphosphate  (cytosol)
   Genes: WP_083604229.1

38. Ribonucleoside-diphosphate reductase (GDP), EC 1.17.4.1
   GDP + Reduced thioredoxin -> DGDP + H2O + Oxidized thioredoxin  (cytosol)
   Genes: WP_075276725.1 or WP_075277354.1 or (WP_075277021.1 and WP_083604247.1)

39. Deoxyguanylate kinase (dGMP:ATP), EC 2.7.4.8
   ATP + DGMP <-> ADP + DGDP  (cytosol)
   Genes: WP_075276855.1

40. Nucleoside-diphosphate kinase (ATP:dGDP), EC 2.7.4.6
   ATP + DGDP <-> ADP + DGTP  (cytosol)
   Genes: WP_075276946.1 or WP_075277080.1

41. Nucleoside triphosphate pyrophosphorylase (dgtp), EC 3.6.1.19
   DGTP + H2O -> DGMP + H+ + Diphosphate  (cytosol)
   Genes: WP_083604229.1 or WP_083604325.1

42. Ribonucleoside-diphosphate reductase (UDP), EC 1.17.4.1
   Reduced thioredoxin + UDP -> DUDP + H2O + Oxidized thioredoxin  (cytosol)
   Genes: WP_075276725.1 or WP_075277354.1 or (WP_075277021.1 and WP_083604247.1)

43. Nucleoside-diphosphate kinase (ATP:dUDP), EC 2.7.4.6
   ATP + DUDP <-> ADP + DUTP  (cytosol)
   Genes: WP_075276946.1 or WP_075277080.1

44. DUTP diphosphatase, EC 3.6.1.23
   DUTP + H2O -> DUMP + H+ + Diphosphate  (cytosol)
   Genes: WP_075276831.1 or WP_083604229.1

45. Thymidylate synthase, EC 2.1.1.45
   DUMP + 5,10-Methylenetetrahydrofolate -> 7,8-Dihydrofolate + DTMP  (cytosol)
   Genes: WP_075275931.1

46. DTMP kinase, EC 2.7.4.9
   ATP + DTMP <-> ADP + DTDP  (cytosol)
   Genes: WP_075276216.1

47. Nucleoside-diphosphate kinase (ATP:dTDP), EC 2.7.4.6
   ATP + DTDP <-> ADP + DTTP  (cytosol)
   Genes: WP_075276946.1 or WP_075277080.1

48. Nucleoside triphosphate pyrophosphorylase (dttp), EC 3.6.1.19
   DTTP + H2O -> DTMP + H+ + Diphosphate  (cytosol)
   Genes: WP_083604229.1

49. Uridylate kinase (dUMP), EC 2.7.4.9
   ATP + DUMP <-> ADP + DUDP  (cytosol)
   Genes: WP_075276216.1 or WP_075276781.1 or WP_083604066.1

50. Thymidine kinase (ATP:thymidine), EC 2.7.1.21
   ATP + Thymidine -> ADP + DTMP + H+  (cytosol)
   Genes: WP_075276216.1

Genes: WP_075277080.1, WP_075277134.1, WP_075276856.1, WP_075276401.1, WP_083604140.1, WP_075277660.1, WP_075276781.1, WP_083604066.1, WP_075277568.1, WP_075276855.1, WP_075275916.1, WP_075276126.1, WP_075276369.1, WP_075276415.1, WP_075276216.1, WP_075276831.1, WP_083604229.1, WP_075276946.1, WP_075277314.1, WP_083604325.1, WP_075277234.1, WP_083604177.1, WP_075276725.1, WP_075277354.1, WP_075277021.1, WP_083604247.1, WP_075275931.1